Biotin biosynthesis in Pseudomonas duriflava

Class: Cofactor biosynthesis. Proteins placed by automatic annotation (unreviewed entries).

Sub-pathway: 7,8-diaminononanoate from 8-amino-7-oxononanoate (SAM route)
Step 1 of 1: adenosylmethionine--8-amino-7-oxononanoate transaminase (EC 2.6.1.62). Genes: bioA (IQ22_01786, A0A562QDQ2)
  (8S)-8-amino-7-oxononanoate + S-adenosyl-L-methionine = S-adenosyl-4-methylsulfanyl-2-oxobutanoate + (7R,8S)-7,8-diammoniononanoate [RHEA:16861]

Sub-pathway: biotin from 7,8-diaminononanoate
Step 1 of 2: dethiobiotin synthase (EC 6.3.3.3). Genes: bioD (IQ22_01205, A0A562QJA0)
  (7R,8S)-7,8-diammoniononanoate + CO2 + ATP = (4R,5S)-dethiobiotin + ADP + phosphate + 3 H(+) [RHEA:15805]
Step 2 of 2: biotin synthase (EC 2.8.1.6). Genes: bioB (IQ22_01201, A0A562QJ34)
  (4R,5S)-dethiobiotin + (sulfur carrier)-SH + 2 reduced [2Fe-2S]-[ferredoxin] + 2 S-adenosyl-L-methionine = (sulfur carrier)-H + biotin + 2 5'-deoxyadenosine + 2 L-methionine + 2 oxidized [2Fe-2S]-[ferredoxin] [RHEA:22060]

Not placed at a step:
Member: malonyl-[acyl-carrier protein] O-methyltransferase (EC 2.1.1.197). Genes: bioC (IQ22_01204, A0A562QJ14)
  malonyl-[ACP] + S-adenosyl-L-methionine = malonyl-[ACP] methyl ester + S-adenosyl-L-homocysteine [RHEA:17105]
Member: 8-amino-7-oxononanoate synthase (EC 2.3.1.47). Genes: bioF (IQ22_01202, A0A562QKM6)
  6-carboxyhexanoyl-[ACP] + L-alanine + H(+) = (8S)-8-amino-7-oxononanoate + holo-[ACP] + CO2 [RHEA:42288]
